Organism: Hydrogenophaga aromaticivorans. Proteins placed by automatic annotation (unreviewed entries).

Sub-pathway: L-serine from 3-phospho-D-glycerate
Step 1 of 3: phosphoglycerate dehydrogenase (EC 1.1.1.95); 2-oxoglutarate reductase (EC 1.1.1.399). Genes: serA (F3K02_11675, A0A7Y8GW14)
  (2R)-3-phosphoglycerate + NAD(+) = 3-phosphooxypyruvate + NADH + H(+) [RHEA:12641]
  (R)-2-hydroxyglutarate + NAD(+) = 2-oxoglutarate + NADH + H(+) [RHEA:49612]
Step 2 of 3: phosphoserine transaminase (EC 2.6.1.52). Genes: serC (F3K02_25070, A0A7Y8H0Z4)
  O-phospho-L-serine + 2-oxoglutarate = 3-phosphooxypyruvate + L-glutamate [RHEA:14329]
  4-(phosphooxy)-L-threonine + 2-oxoglutarate = (R)-3-hydroxy-2-oxo-4-phosphooxybutanoate + L-glutamate [RHEA:16573]
Step 3 of 3: phosphoserine phosphatase (EC 3.1.3.3). Genes: serB (F3K02_08360, A0A7Y8GW68)
  O-phospho-D-serine + H2O = D-serine + phosphate [RHEA:24873]
  O-phospho-L-serine + H2O = L-serine + phosphate [RHEA:21208]

Pathway: L-serine biosynthesis (amino-acid biosynthesis) in Hydrogenophaga aromaticivorans.
